A KEGG organism pathway
Organism: Mycobacterium paraintracellulare (Prokaryotes > Bacteria > Actinomycetota > Mycobacterium)
Genes are placed on KEGG's reference pathway by orthology. The organism may not use every step.

## Reaction sequence 1
1) 5-Phospho-alpha-D-ribose 1-diphosphate <=> 1-(5-Phospho-D-ribosyl)-ATP. 1-(5-Phospho-D-ribosyl)-ATP + Diphosphate <=> ATP + 5-Phospho-alpha-D-ribose 1-diphosphate (R01071, EC 2.4.2.17). Catalysed by ATP phosphoribosyltransferase: OCQ_22470.
2) 1-(5-Phospho-D-ribosyl)-ATP => Phosphoribosyl-AMP. 1-(5-Phospho-D-ribosyl)-ATP + H2O <=> Phosphoribosyl-AMP + Diphosphate (R04035, EC 3.6.1.31). Catalysed by phosphoribosyl-ATP pyrophosphohydrolase: OCQ_22460.
3) Phosphoribosyl-AMP => 5-(5-Phospho-D-ribosylaminoformimino)-1-(5-phosphoribosyl)-imidazole-4-carboxamide. Phosphoribosyl-AMP + H2O <=> 5-(5-Phospho-D-ribosylaminoformimino)-1-(5-phosphoribosyl)-imidazole-4-carboxamide (R04037, EC 3.5.4.19). Catalysed by phosphoribosyl-AMP cyclohydrolase: OCQ_30890.
4) 5-(5-Phospho-D-ribosylaminoformimino)-1-(5-phosphoribosyl)-imidazole-4-carboxamide <=> N-(5'-Phospho-D-1'-ribulosylformimino)-5-amino-1-(5''-phospho-D-ribosyl)-4-imidazolecarboxamide (R04640, EC 5.3.1.16). Catalysed by phosphoribosyl isomerase A: OCQ_30920.
5) N-(5'-Phospho-D-1'-ribulosylformimino)-5-amino-1-(5''-phospho-D-ribosyl)-4-imidazolecarboxamide => D-erythro-1-(Imidazol-4-yl)glycerol 3-phosphate. N-(5'-Phospho-D-1'-ribulosylformimino)-5-amino-1-(5''-phospho-D-ribosyl)-4-imidazolecarboxamide + L-Glutamine <=> D-erythro-1-(Imidazol-4-yl)glycerol 3-phosphate + 1-(5'-Phosphoribosyl)-5-amino-4-imidazolecarboxamide + L-Glutamate (R04558, EC 4.3.2.10). Catalysed by imidazole glycerol-phosphate synthase subunit HisF: OCQ_30900; imidazole glycerol-phosphate synthase subunit HisH: OCQ_30930.
6) D-erythro-1-(Imidazol-4-yl)glycerol 3-phosphate => 3-(Imidazol-4-yl)-2-oxopropyl phosphate. D-erythro-1-(Imidazol-4-yl)glycerol 3-phosphate <=> 3-(Imidazol-4-yl)-2-oxopropyl phosphate + H2O (R03457, EC 4.2.1.19). Catalysed by imidazoleglycerol-phosphate dehydratase: OCQ_30940.
7) 3-(Imidazol-4-yl)-2-oxopropyl phosphate <=> L-Histidinol phosphate. L-Histidinol phosphate + 2-Oxoglutarate <=> 3-(Imidazol-4-yl)-2-oxopropyl phosphate + L-Glutamate (R03243, EC 2.6.1.9). Catalysed by histidinol-phosphate aminotransferase: OCQ_02550, OCQ_21050, OCQ_30950, OCQ_44230.
8) L-Histidinol phosphate => L-Histidinol. L-Histidinol phosphate + H2O <=> L-Histidinol + Orthophosphate (R03013, EC 3.1.3.15). Catalysed by histidinol-phosphatase: OCQ_39840.
9) L-Histidinol => L-Histidinal. L-Histidinol + NAD+ <=> L-Histidinal + NADH + H+ (R03012, EC 1.1.1.23). Catalysed by histidinol dehydrogenase: OCQ_30960.
10) L-Histidinal => L-Histidine. L-Histidinal + H2O + NAD+ <=> L-Histidine + NADH + H+ (R01163, EC 1.1.1.23). Catalysed by histidinol dehydrogenase: OCQ_30960.

## Reaction sequence 2
1) L-Glutamate + L-Cysteine => gamma-L-Glutamyl-L-cysteine. ATP + L-Glutamate + L-Cysteine <=> ADP + Orthophosphate + gamma-L-Glutamyl-L-cysteine (R00894, EC 6.3.2.2). Catalysed by glutamate---cysteine ligase: OCQ_03540.
2) New starting compound: L-Histidine => Hercynine. L-Histidine + 3 S-Adenosyl-L-methionine + H+ <=> Hercynine + 3 S-Adenosyl-L-homocysteine (R01169, EC 2.1.1.44). Catalysed by L-histidine Nalpha-methyltransferase: OCQ_03570.
3) gamma-L-Glutamyl-L-cysteine + Hercynine => gamma-L-Glutamyl-S-(hercyn-2-yl)-L-cysteine S-oxide. Hercynine + gamma-L-Glutamyl-L-cysteine + Oxygen <=> gamma-L-Glutamyl-S-(hercyn-2-yl)-L-cysteine S-oxide + H2O (R11013, EC 1.14.99.50). Catalysed by gamma-glutamyl hercynylcysteine S-oxide synthase: OCQ_03550.
4) gamma-L-Glutamyl-S-(hercyn-2-yl)-L-cysteine S-oxide => S-(Hercyn-2-yl)-L-cysteine S-oxide. gamma-L-Glutamyl-S-(hercyn-2-yl)-L-cysteine S-oxide + H2O <=> S-(Hercyn-2-yl)-L-cysteine S-oxide + L-Glutamate (R11021, EC 3.5.1.118). Catalysed by gamma-glutamyl hercynylcysteine S-oxide hydrolase: OCQ_03560.
5) S-(Hercyn-2-yl)-L-cysteine S-oxide => Ergothioneine. S-(Hercyn-2-yl)-L-cysteine S-oxide + Reduced acceptor <=> Ergothioneine + Pyruvate + Ammonia + Acceptor (R11023, EC 4.4.1.36). Catalysed by hercynylcysteine S-oxide lyase: OCQ_03580.

## Further reactions
* Imidazole-4-acetaldehyde => Imidazole-4-acetate. Imidazole-4-acetaldehyde + NAD+ + H2O <=> Imidazole-4-acetate + NADH + H+ (R04065, EC 1.2.1.3). Catalysed by aldehyde dehydrogenase (NAD+): OCQ_06200, OCQ_08280, OCQ_11820, OCQ_12480, OCQ_14770, OCQ_16620, OCQ_17710, OCQ_20420, OCQ_28090, OCQ_28270, OCQ_29170, OCQ_35100, OCQ_49670, OCQ_50730, OCQ_51300.
* N-Methylhistamine => Methylimidazole acetaldehyde. N-Methylhistamine + H2O + Oxygen <=> Methylimidazole acetaldehyde + Ammonia + Hydrogen peroxide (R04674, EC 1.4.3.4). Catalysed by monoamine oxidase: OCQ_11620, OCQ_40230.

Name of this pathway: Histidine metabolism - Mycobacterium paraintracellulare
KEGG pathway mir00340
Class: Metabolism > Amino acid metabolism

## Modules complete in this genome
* Histidine biosynthesis, PRPP => histidine (M00026)
* Ergothioneine biosynthesis, bacteria, histidine => ergothioneine (M01062)
